Protoheme biosynthesis in Onychostoma macrolepis

Class: Porphyrin-containing compound metabolism. Proteins placed by automatic annotation (unreviewed entries).

Sub-pathway: protoheme from protoporphyrin-IX
Step 1 of 1: protoporphyrin ferrochelatase (EC 4.98.1.1). Genes: G5714_021012 (A0A7J6BZB5)
  heme b + 2 H(+) = protoporphyrin IX + Fe(2+) [RHEA:22584]
